L-isoleucine biosynthesis in Nyssa sinensis

Class: Amino-acid biosynthesis. Proteins placed by automatic annotation (unreviewed entries).

Sub-pathway: 2-oxobutanoate from L-threonine
Step 1 of 1: threonine ammonia-lyase (EC 4.3.1.19). Genes: F0562_016859 (A0A5J4ZDB6), F0562_016126 (A0A5J4ZME6)
  L-threonine = 2-oxobutanoate + NH4(+) [RHEA:22108]

Sub-pathway: L-isoleucine from 2-oxobutanoate
Step 1 of 4: acetolactate synthase (EC 2.2.1.6). Genes: F0562_024405 (A0A5J5BDM9), F0562_023826 (A0A5J5BHR5)
  2 pyruvate + H(+) = (2S)-2-acetolactate + CO2 [RHEA:25249]
Step 2 of 4: ketol-acid reductoisomerase (NADP(+)) (EC 1.1.1.86); ketol-acid reductoisomerase [NAD(P)(+)] (EC 1.1.1.383). Genes: F0562_010688 (A0A5J4ZZL3), F0562_008494 (A0A5J5A616)
  (2R)-2,3-dihydroxy-3-methylbutanoate + NADP(+) = (2S)-2-acetolactate + NADPH + H(+) [RHEA:22068]
  (2R,3R)-2,3-dihydroxy-3-methylpentanoate + NADP(+) = (S)-2-ethyl-2-hydroxy-3-oxobutanoate + NADPH + H(+) [RHEA:13493]
Step 3 of 4: dihydroxy-acid dehydratase (EC 4.2.1.9). Genes: F0562_000144 (A0A5J5C2U8)
  (2R)-2,3-dihydroxy-3-methylbutanoate = 3-methyl-2-oxobutanoate + H2O [RHEA:24809]
  (2R,3R)-2,3-dihydroxy-3-methylpentanoate = (S)-3-methyl-2-oxopentanoate + H2O [RHEA:27694]

Not placed at a step:
Other members. Genes: F0562_025518 (A0A5J5B8Z8), F0562_022413 (A0A5J5BT34)
